Chromatin organisation > chromatin structure > DNA bridging
Sequoiadendron giganteum, MapMan bin assignment (PLAZA 5.0)

Identifier: 12.1.2
Parent bin: Chromatin organisation > chromatin structure
Child terms with annotated genes: Chromatin organisation > chromatin structure > DNA bridging > linker histone (H1) (5)

Chromatin organisation > chromatin structure > DNA bridging > linker histone (H1) (5):
SEGI_27341, SEGI_19637, SEGI_33724, SEGI_17769, SEGI_24856
